# Protein export - Terriglobus roseus
KEGG pathway trs03060
Organism: Terriglobus roseus (Prokaryotes > Bacteria > Acidobacteriota > Terriglobus)
Genes are placed on KEGG's reference pathway by orthology. The organism may not use every step.
Class: Genetic Information Processing > Folding, sorting and degradation

The protein export is the active transport of proteins from the cytoplasm to the exterior of the cell, or to the periplasmic compartment in Gram-negative bacteria. The sec dependent pathway is the general protein export system that transports newly synthesized proteins into or across the cell membrane. The translocation channel is formed from a conserved trimeric membrane protein complex, called the Sec61/SecY complex. The twin-arginine translocation (Tat) pathway is another protein transport system that transports folded proteins in bacteria, archaea, and chloroplasts. Many Tat systems comprise three functionally different membrane proteins, TatA, TatB, and TatC, but TatA and TatE seem to have overlapping functions, with TatA having by far the more important role.

Genes:
* Terro_3703: protein translocase subunit secY/sec61 alpha [K03076]
* Terro_0902: preprotein translocase, SecE subunit [K03073]
* Terro_1919: protein translocase subunit secG [K03075]
* Terro_0058: protein-export membrane protein, SecD/SecF family [K03072]
* Terro_0059: protein-export membrane protein, SecD/SecF family [K03074]
* Terro_0057: protein translocase subunit yajC [K03210]
* Terro_4326: membrane protein insertase, YidC/Oxa1 family, N-terminal domain protein [K03217]
* Terro_1316: protein translocase subunit secA [K03070; EC 7.4.2.8]
* Terro_1597: signal recognition particle subunit FFH/SRP54 (srp54) [K03106; EC 3.6.5.4]
* Terro_0958: Bacterial signal recognition particle RNA [K01983]
* Terro_3323: signal recognition particle-docking protein FtsY [K03110]
* Terro_3640: twin arginine-targeting protein translocase, TatA/E family [K03116]
* Terro_0773: Sec-independent protein secretion pathway component [K03117]
* Terro_0772: twin arginine targeting protein translocase subunit TatC [K03118]
* Terro_0353: signal peptidase I [K03100; EC 3.4.21.89]
* Terro_1398: signal peptidase I [K03100; EC 3.4.21.89]
* Terro_3963: signal peptidase I [K03100; EC 3.4.21.89]
* Terro_1901: signal peptidase II [K03101; EC 3.4.23.36]
